Overlap between signal transduction pathways contributing to LMNA laminopathies
Bos taurus pathway, WikiPathways WP4879
This pathway was inferred from Homo sapiens pathway WP4879.gpml (WP4879_r134355) with a 96.0% conversion rate.
Classified as: progeria; familial partial lipodystrophy; cardiomyopathy; disease pathway; Emery-Dreifuss muscular dystrophy

Laminopathies resulting form a range of LMNA mutations result in a range of tissue specific phenotypes. These rare diseases may be attributed to a symptomatic overlap characterized by the convergence of lamin A downstream signaling pathways. Lamin A is expressed in differentiating cells and thus this pathway highlights the major molecular signaling pathways misregulated during hMSC differentiation due to varying LMNA mutations.

Steps of the pathway:
- Muscle fibers [nucleus] => Dilated cardiomyopathy [nucleus] (with Sacromeres [nucleus])
- (MAOB, MAOA) => ROS
- ROS stimulates [Oxidative damage]
- [Oxidative damage] => Contractile impairment Myofiber defects Cell death
- [Oxidative damage] => Preadipocyte senescence
- LMNA drives transcription or translation of CaaX group (LMNA)
- CaaX group (LMNA) => CaaX group (LMNA) (catalysed by FNTA)
- CaaX group (LMNA) => (C, LMNA) (catalysed by ZMPSTE24; this step cleaves aaX)
- (C, LMNA) => (LMNA, C) (catalysed by ICMT)
- (LMNA, C) => LMNA [nucleus] + LMNA (catalysed by ZMPSTE24; this step cleaves 15 amino acids (C))
- LMNA [nucleus] => NUCLEAR LAMINA (LMNA) + LMNA [nucleus]
- NUCLEAR LAMINA (LMNA) binds LINC complex [nucleus]
- LINC complex [nucleus] binds ACTB [nucleus] (lamin A binds to G actin; PMID 23644458)
- ACTB [nucleus] -> Rho mediated actin polymerization (dashed line)
- Rho mediated actin polymerization => Decreased nuclear stability / abnormal morphology / impaired mechanotransduction/ decreased cytoskeletal stiffness (catalysed by Cell stimulation; dashed line)
- Decreased nuclear stability / abnormal morphology / impaired mechanotransduction/ decreased cytoskeletal stiffness -| [Canonical NF-KB pathway]
- [Canonical NF-KB pathway] => [Apoptosis] (PMID 22103516)
- Null mutations -| ZMPSTE24
- CTNNB1 => CTNNB1 (catalysed by GSK3B)
- CTNNB1 => LMNA [nucleus]
- CTNNB1 => CTNNB1
- CTNNB1 => 26S proteasome degradation
- LMNA [nucleus] => Lamin A intranuclear foci [nucleus]
- LMNA [nucleus] binds CTNNB1 [nucleus]
- CTNNB1 [nucleus] binds LEF1:TCF7:CTNNB1 complex
- LEF1:TCF7:CTNNB1 complex stimulates Wnt target genes (WNT7B, WNT10B)
- Wnt target genes (WNT7B, WNT10B) stimulates RUNX2 [nucleus] (dashed line)
- Wnt target genes (WNT7B, WNT10B) stimulates Myogenic differentiation
- Wnt target genes (WNT7B, WNT10B) -| PPARG [nucleus] (this step inhibits CEBPA [nucleus])
- RUNX2 [nucleus] => Osteogenic genes [nucleus] (modified by LMNA [nucleus])
- Osteogenic genes [nucleus] => Skeletal dysplasia / increased fatty deposits in bone marrow (dashed line)
- PPARG [nucleus] -| LEF1:TCF7:CTNNB1 complex
- PPARG [nucleus] -> CEBPA [nucleus] (stimulated by LMNA [nucleus]; catalysed by (CEBPD, CEBPB); this step -> Adipocyte genes [nucleus] (transcription/translation))
- CEBPA [nucleus] -> PPARG [nucleus]
- LMNA => Overexpression of proteins involved in oxidative metabolism [mitochondria] (this step stimulates (MAOB, MAOA); dashed line)
- LMNA => NUCLEAR LAMINA (LMNA)
- Overexpression of proteins involved in oxidative metabolism [mitochondria] => ROS
- LMNA => Restrictive dermopathy (dashed line)
- mechanical force => Cytoskeleton
- Cytoskeleton binds LINC complex [nucleus] + Decreased nuclear stability / abnormal morphology / impaired mechanotransduction/ decreased cytoskeletal stiffness
- LMNA => [Hutchinson-Gilford progeria syndrome]
- LMNA stimulates (TLE1, HES1, HES5)
- LMNA stimulates RUNX2 [nucleus] (causes a decrease in RUNX2 expression = decrease in osteogenic gene expression)
- LMNA stimulates SPP1 (dashed line)
- (TLE1, HES1, HES5) stimulates [Notch signaling] (dashed line)
- [Notch signaling] stimulates (GSK3B, CSNK1B, CTNNB1, CSNK1A1L, APC, AXIN1)
- [Notch signaling] => NOTCH1
- [Notch signaling] -> NOTCH1:EMD complex
- NOTCH1 -| LEF1:TCF7:CTNNB1 complex
- NOTCH1:EMD complex -| Notch target genes [nucleus]
- SPP1 stimulates RUNX2 [nucleus]
- SPP1 -| (CEBPD, CEBPB)
- LMNA [nucleus] binds LEMD3 [nucleus]
- LEMD3 [nucleus] => LEMD3 [endoplasmic reticulum]
- EMD [nucleus] modifies ACTB [nucleus] (Emerin binds to F-actin --> stabilisation --> modifies actin polymerisation as less stability when emerin is mislocalised --> less to bind to f-actin - impaired polymerisation = impaired MLK1 nuclear translocation; PMID 16115815)
- EMD [nucleus] stimulates LMNA [nucleus]
- EMD [nucleus] binds CTNNB1 [nucleus] + CTNNB1 (PMID 16858403)
- EMD [nucleus] -| LEF1:TCF7:CTNNB1 complex
- EMD [nucleus] -> EMD
- EMD [nucleus] stimulates PPARG [nucleus] (dashed line)
- (SMAD3, SMAD2, LEMD3) -| [TGFB signaling]
- [TGFB signaling] stimulates (BMP2, TGFB1)
- [TGFB signaling] stimulates TGFB2 (this step stimulates MSTN)
- (BMP2, TGFB1) stimulates JUNB (inhibited by NOTCH1)
- JUNB stimulates RUNX2 [nucleus]
- TGFB2 stimulates Akt/mTOR signaling
- TGFB2 -> Tissue fibrosis in straited muscle (dashed line)
- Akt/mTOR signaling -| Myogenic differentiation
- Tissue fibrosis in straited muscle -> [Arrhythmogenic right ventricular cardiomyopathy/ dilated cardiomyopathy]
- Adipogenic stimuli e.g. glutocorticoids -| [Wnt signaling] (dashed line)
- Adipogenic stimuli e.g. glutocorticoids stimulates (CEBPD, CEBPB) (catalysed by NOTCH1; dashed line)
- [Wnt signaling] -| (GSK3B, CSNK1B, CTNNB1, CSNK1A1L, APC, AXIN1) (PMID 15165456, 23016862)
- MSTN -| Myogenic differentiation
- LMNA [nucleus] binds EMD [nucleus]
- LMNA [nucleus] stimulates [MAPK/ERK signaling] [nucleus]
- EMD [nucleus] binds EMD [nucleus]
- Adipocyte genes [nucleus] => Impaired expansion/ differentiation of WAT (catalysed by AGO2:TARBP2:DICER1:bta-mir-33b (MIR33B) complex; dashed line)
- Impaired expansion/ differentiation of WAT => Dunnigan-type familial partial lipodystrophy (dashed line)
- HDAC1:RB1 complex binds TMPO:LMNA:EMD complex
- HDAC1:RB1 complex -| Rb proteasomal degradation [nucleus]
- HDAC1 [nucleus] => HDAC1 [nucleus]
- MYOD1:HDAC1 complex -| Myogenic differentiation targets [nucleus]
- MYOD1 [nucleus] binds MYOD1 [nucleus]
- MYOD1 [nucleus] => MYOD1 [nucleus]
- MYOD1 [nucleus] stimulates Myogenic differentiation targets [nucleus]
- RB1:E2F1:HDAC1 complex -| S phase proteins Apoptosis [nucleus]
- CREBBP [nucleus] catalyses Histones [nucleus]
- Histones [nucleus] cleaves Histones [nucleus] (catalysed by NAP1L1 [nucleus])
- E2F1:KAT2B complex stimulates S phase proteins Apoptosis [nucleus]
- E2F1 [nucleus] -> E2F1 [nucleus]
- E2F1 [nucleus] => Ubiquitin-mediated proteasome degradation [nucleus]
- E2F1 [nucleus] => E2F1 [nucleus]
- RB1 [nucleus] => RB1 [nucleus] (catalysed by CDK4 [nucleus])
- RB1 [nucleus] binds RB1 [nucleus] (catalysed by CDKN1A [nucleus])
- PPARG [nucleus] drives transcription or translation of PPARG [nucleus] (inhibited by (SREBF1, LMNA))
- Myogenic differentiation targets; Histones -> Cell cycle Biochemical block / Apoptosis [nucleus]
- Cell cycle Biochemical block / Apoptosis [nucleus] -> Impaired myoblast differentiation / myofiber degeneration
- Impaired myoblast differentiation / myofiber degeneration -> [Emery-Dreifuss muscular dystrophy]
- MIRLET7B [nucleus] stimulates HMGA2 [nucleus]
- MIRLET7B [nucleus] => Terminal differentiation [nucleus] (dashed line)
- bta-mir-33b (MIR33B) => AGO2:TARBP2:DICER1:bta-mir-33b (MIR33B) complex
- AGO2:TARBP2:DICER1:bta-mir-33b (MIR33B) complex stimulates CEBPA [nucleus]
- AGO2:TARBP2:DICER1:bta-mir-33b (MIR33B) complex stimulates PPARG [nucleus]
- AGO2:TARBP2:DICER1:bta-mir-33b (MIR33B) complex stimulates HMGA2 (downregulated in the presence of MIR33B)
- HMGA2 => Clonal expansion [nucleus]
- [SREBP Signaling] => (bta-mir-33b (MIR33B), SREBF1)
- (bta-mir-33b (MIR33B), SREBF1) => (SREBF1, LMNA)
- LMNA [nucleus] stimulates [TGFB signaling] (PMID 16115815)
- [TGFB signaling] stimulates [MAPK/ERK signaling]
- [TGFB signaling] stimulates [PI3K-AKT-mTOR signaling]
- [MAPK/ERK signaling] stimulates [PI3K-AKT-mTOR signaling]
- [PI3K-AKT-mTOR signaling] => LMNA [nucleus]
- [PI3K-AKT-mTOR signaling] => (TNFRSF11B, CTSK)
- (TNFRSF11B, CTSK) -> Increased osteoclastogenesis / osteoblast differentiation / ex matrix remodeling
- Increased osteoclastogenesis / osteoblast differentiation / ex matrix remodeling => Mandibuloacral dysplasia A

Also drawn, without a connecting line: TCF7L1 [nucleus]; TCF7L2 [nucleus]

Gene products (56): CREBBP, KAT2B, LMNA, SMAD3, MSTN, WNT7B, CDKN1A, MIRLET7B, JUNB, SMAD2, NOTCH1, BMP2, TGFB1, LEMD3, GSK3B, CSNK1B, CTNNB1, APC, AXIN1, LEF1, TCF7, TCF7L2, TCF7L1, ZMPSTE24, ICMT, FNTA, SREBF1, MIR33B, HMGA2, TLE1, HES1, HES5, EMD, WNT10B, PPARG, CEBPA, CEBPD, CEBPB, AGO2, TARBP2, DICER1, MYOD1, TNFRSF11B, MAOB, NAP1L1, RB1, CTSK, TGFB2, MAOA, CDK4, HDAC1, ACTB, RUNX2, TMPO, SPP1, E2F1

Small molecules: C

Linked pathways: Wnt signaling; SREBP Signaling; Hutchinson-Gilford progeria syndrome; Notch signaling; PI3K-AKT-mTOR signaling; Emery-Dreifuss muscular dystrophy; Oxidative damage; MAPK/ERK signaling; Arrhythmogenic right ventricular cardiomyopathy/ dilated cardiomyopathy; Canonical NF-KB pathway; Apoptosis; TGFB signaling
Diagram labels: Legend; Farnesyl group; CH3; Phosphate; Human MSC; Ubiquitin; Acetyl group; Process with unknown interacting molecules; Laminopathic signaling; Osteoblast progenitor; Mis-localization to the ER; Altered lamin A Akt mediated phosphorylation / degradation; Increased stimulation of the + feedback mechanism in ZMPSTE -/- cells; Adipocyte progenitor; Myocyte progenitor; Cardiomyocyte; G1 Phase; RISC complex; Terminal differentiation; + feedback; Proliferation; S phase; G1/ S phase transition; Co-localisation
Notes on components:
- CREBBP: involved in the acetylation of MYOD1, enabling it to activate myogenic differentiation targets
- CREBBP: acetylates histones
- MIRLET7B: targets HMGA2, decreasing it --> high amounts in mature adipocytes
- LMNA: Single point mutations = AD-EMD
- bta-mir-33b (MIR33B): intronic microRNA located within the genes encoding SREBP are transcribed in concert with their host genes and function alongside them to regulate cholesterol/FA and glucose metabolism
- bta-mir-33b (MIR33B): MIR33b is highly induced upon differentiation of human preadipocytes + SREBP1
- bta-mir-33b (MIR33B): inhibition of MiR-33b enhances lipid droplet accumilation + its overexpression impaired preadipocyte proliferation + PPARG activation --> may be mediated by targeting HMGA2/CDK6+ others
- bta-mir-33b (MIR33B): overexpression of miR-33b causes reduced preadipocyte proliferation and impaired differentiation e inhibition of miR-33b enhanced lipid accumulation in differentiating adipocytes
- bta-mir-33b (MIR33B): negative regulator of adipogenesis, despite being highly upregulated during the later stages of adipocyte differentiation.
- LMNA: LMNA heterozygous splicing mutation --> loss of exon 11 results in a truncated pre lamin A - removal of Carboxyl terminal motif - interaction with other proteins - disrupted function
- LMNA: can also result from ZMPSTE24 mutations - premature stop codon - no propper processing of lamin A - can also result from null mutations
- HMGA2: chromatin remodeling factor--> important role in the clonal-expansion phase of adipogenesis - may be able to control critical genes involved in cellular proliferation--> loss of HMGA2 impairs adipocyte differentiation
- HMGA2: overexpression of miR33B caused a significant reduction in HMGA2
- HMGA2: HMGA2 is induced during the clonal-expansion phase of adipogenesis but reduced following terminal differentiation
- WNT10B: upregulation will stimulate wnt signaling to down regulate adipogenesis
- PPARG: is down regulated following overexpression of miR33B
- CEBPA: is down regulated following overexpression of miR33B
- CEBPB: activated in early stages of adipogenesis --> activates transcription of PPARG and CEBPA by binding to promoter region in later stages of adipogenesis as are anti mitotic- promote terminal differentiation
- TNFRSF11B: anti-osteoclastogenic cytokine
- NAP1L1: removes acetylated histones providing an open structure of the chromatin
- TGFB2: lmna H222P mutation - modified interaction with TGFB2 - activation of Akt/mTOR signaling
- TGFB2: is elavated in EDMD
- LMNA: mutated lamin A- impairements with emerin bidning - involved in its mislocalisation
- LMNA: lmna mutation R527H/ farnesylated laminA = MADA - increased TGFB2
- [TGFB signaling]: overexpression = tissue fibrosis
- [TGFB signaling]: lmna null/ mutated = deregulation of TGFB/smad pathway
- EMD: mis-localisation to the ER with lamin A mutations = no propper nuclear localisation
- EMD: Q133H mutation showed no significant binding to f-actin
- EMD: loss of emerin leads to dysregulation of myoD pathway
- PPARG: Novel F388L mutation is associated with a form of partial lipodystrophy
Literature for components:
- LMNA: PMID 24459210
- CDKN1A: PMID 11285237
- MIRLET7B: PMID 19324969
- JUNB: PMID 12370805
- NOTCH1: PMID 12960086
- SREBF1: PMID 11929849
- bta-mir-33b (MIR33B): PMID 26830228
- LMNA: PMID 11929849
- [SREBP Signaling]: PMID 8156598
- LMNA: PMID 15317753
- [Notch signaling]: PMID 18371421
- WNT10B: PMID 19008118
- CEBPD: PMID 12006103
- CEBPB: PMID 8175923
- DICER1: PMID 19342379
- [PI3K-AKT-mTOR signaling]: PMID 25823658
- MAOB: PMID 20716577
- NAP1L1: PMID 11285237
- CTSK: PMID 25823658
- TGFB2: PMID 29693488
- [MAPK/ERK signaling]: PMID 17446932
- CDK4: PMID 16478798
- RB1: PMID 17227891
- LMNA: PMID 18847334
- RUNX2: PMID 19587107
- [TGFB signaling]: PMID 16115815
- EMD: PMID 15328537
- PPARG: PMID 12453919
- SPP1: PMID 24123709
References:
- Guo L et al. (2015) Transcriptional regulation of adipocyte differentiation: a central role for CCAAT/enhancer-binding protein (C/EBP) β. J Biol Chem. PMID 25451943
- Sinensky M et al. (1994) The processing pathway of prelamin A. J Cell Sci. PMID 8175923
- Bakay M et al. (2006) Nuclear envelope dystrophies show a transcriptional fingerprint suggesting disruption of Rb-MyoD pathways in muscle regeneration. Brain. PMID 16478798
- Akiyama T (2000) Wnt/beta-catenin signaling. Cytokine Growth Factor Rev. PMID 10959075
- Holaska JM et al. (2004) Emerin caps the pointed end of actin filaments: evidence for an actin cortical network at the nuclear inner membrane. PLoS Biol. PMID 15328537
- Martínez-Balbás MA et al. (2000) Regulation of E2F1 activity by acetylation. EMBO J. PMID 10675335
- Voronkov A et al. (2013) Wnt/beta-catenin signaling and small molecule inhibitors. Curr Pharm Des. PMID 23016862
- Lloyd DJ et al. (2002) A novel interaction between lamin A and SREBP1: implications for partial lipodystrophy and other laminopathies. Hum Mol Genet. PMID 11929849
- Ho CY et al. (2013) Lamin A/C and emerin regulate MKL1-SRF activity by modulating actin dynamics. Nature. PMID 23644458
- Pekovic V et al. (2007) Nucleoplasmic LAP2alpha-lamin A complexes are required to maintain a proliferative state in human fibroblasts. J Cell Biol. PMID 17227891
- Hah J et al. (2019) Deciphering Nuclear Mechanobiology in Laminopathy. Cells. PMID 30862117
- Hirano H et al. (2011) Sensing actin dynamics: structural basis for G-actin-sensitive nuclear import of MAL. Biochem Biophys Res Commun. PMID 21964294
- Price NL et al. (2016) SREBP-1c/MicroRNA 33b Genomic Loci Control Adipocyte Differentiation. Mol Cell Biol. PMID 26830228
- Wang X et al. (1994) SREBP-1, a membrane-bound transcription factor released by sterol-regulated proteolysis. Cell. PMID 8156598
- Lammerding J et al. (2004) Lamin A/C deficiency causes defective nuclear mechanics and mechanotransduction. J Clin Invest. PMID 14755334
- Sun T et al. (2009) MicroRNA let-7 regulates 3T3-L1 adipogenesis. Mol Endocrinol. PMID 19324969
- Brack AS et al. (2008) A temporal switch from notch to Wnt signaling in muscle stem cells is necessary for normal adult myogenesis. Cell Stem Cell. PMID 18371421
- Ramji DP et al. (2002) CCAAT/enhancer-binding proteins: structure, function and regulation. Biochem J. PMID 12006103
- Van Berlo JH et al. (2005) A-type lamins are essential for TGF-beta1 induced PP2A to dephosphorylate transcription factors. Hum Mol Genet. PMID 16115815
- Sciaudone M et al. (2003) Notch 1 impairs osteoblastic cell differentiation. Endocrinology. PMID 12960086
- Dechat T et al. (2000) Lamina-associated polypeptide 2alpha binds intranuclear A-type lamins. J Cell Sci. PMID 10984438
- Akter R et al. (2009) Effect of lamin A/C knockdown on osteoblast differentiation and function. J Bone Miner Res. PMID 18847334
- Aberle H et al. (1997) beta-catenin is a target for the ubiquitin-proteasome pathway. EMBO J. PMID 9233789
- Hegele RA et al. (2002) PPARG F388L, a transactivation-deficient mutant, in familial partial lipodystrophy. Diabetes. PMID 12453919
- Bernasconi P et al. (2018) Elevated TGF β2 serum levels in Emery-Dreifuss Muscular Dystrophy: Implications for myocyte and tenocyte differentiation and fibrogenic processes. Nucleus. PMID 29693488
- Navarro CL et al. (2004) Lamin A and ZMPSTE24 (FACE-1) defects cause nuclear disorganization and identify restrictive dermopathy as a lethal neonatal laminopathy. Hum Mol Genet. PMID 15317753
- Ostlund C et al. (2001) Properties of lamin A mutants found in Emery-Dreifuss muscular dystrophy, cardiomyopathy and Dunnigan-type partial lipodystrophy. J Cell Sci. PMID 11792809
- Menazza S et al. (2010) Oxidative stress by monoamine oxidases is causally involved in myofiber damage in muscular dystrophy. Hum Mol Genet. PMID 20716577
- Mal A et al. (2001) A role for histone deacetylase HDAC1 in modulating the transcriptional activity of MyoD: inhibition of the myogenic program. EMBO J. PMID 11285237
- Luo YB et al. (2014) Normal and aberrant splicing of LMNA. J Med Genet. PMID 24459210
- De Boer J et al. (2004) Effects of Wnt signaling on proliferation and differentiation of human mesenchymal stem cells. Tissue Eng. PMID 15165456
- Pratt AJ et al. (2009) The RNA-induced silencing complex: a versatile gene-silencing machine. J Biol Chem. PMID 19342379
- Markiewicz E et al. (2006) The inner nuclear membrane protein emerin regulates beta-catenin activity by restricting its accumulation in the nucleus. EMBO J. PMID 16858403
- Evangelisti C et al. (2015) Modulation of TGFbeta 2 levels by lamin A in U2-OS osteoblast-like cells: understanding the osteolytic process triggered by altered lamins. Oncotarget. PMID 25823658
- Melcon G et al. (2006) Loss of emerin at the nuclear envelope disrupts the Rb1/E2F and MyoD pathways during muscle regeneration. Hum Mol Genet. PMID 16403804
- Rivas D et al. (2009) Accelerated features of age-related bone loss in zmpste24 metalloproteinase-deficient mice. J Gerontol A Biol Sci Med Sci. PMID 19587107
- Lee KS et al. (2002) Both the Smad and p38 MAPK pathways play a crucial role in Runx2 expression following induction by transforming growth factor-beta and bone morphogenetic protein. Oncogene. PMID 12370805
- Lombardi ML et al. (2011) Keeping the LINC: the importance of nucleocytoskeletal coupling in intracellular force transmission and cellular function. Biochem Soc Trans. PMID 22103516
- Maraldi NM et al. (2010) Laminopathies and A-type lamin-associated signalling pathways. Adv Enzyme Regul. PMID 19917303
- Muchir A et al. (2007) Activation of MAPK pathways links LMNA mutations to cardiomyopathy in Emery-Dreifuss muscular dystrophy. J Clin Invest. PMID 17446932
- Scaffidi P et al. (2008) Lamin A-dependent misregulation of adult stem cells associated with accelerated ageing. Nat Cell Biol. PMID 18311132
- Peinado JR et al. (2011) Proteomic profiling of adipose tissue from Zmpste24-/- mice, a model of lipodystrophy and premature aging, reveals major changes in mitochondrial function and vimentin processing. Mol Cell Proteomics. PMID 21828285
- Chen, Q et al. (2014) An Osteopontin-Integrin Interaction Plays a Critical Role in Directing Adipogenesis and Osteogenesis by Mesenchymal Stem Cells Stem Cells. PMID 24123709
- Pekovic, V et al. (2007) Nucleoplasmic LAP2alpha-lamin A Complexes Are Required to Maintain a Proliferative State in Human Fibroblasts J Cell Biol. PMID 17227891
- Christodoulides C et al. (2009) Adipogenesis and WNT signalling. Trends Endocrinol Metab. PMID 19008118
- Lee B et al. (2017) Emerin suppresses Notch signaling by restricting the Notch intracellular domain to the nuclear membrane. Biochim Biophys Acta Mol Cell Res. PMID 27865926